One subsystem of KBase model GCF_000789255.1, a genome-scale metabolic model of Geoglobus acetivorans: 10 reactions and 9 genes.
The model file names no subsystems; reactions are grouped by the subsystem or pathway that their identifiers have in BiGG, VMH, KEGG or MetaCyc, so a group may be only a fragment of its pathway.

1. L-Citrulline:L-aspartate ligase (AMP-forming), EC 6.3.4.5
   ATP + L-Aspartate + Citrulline <=> PPi + AMP + 2 H+ + L-Argininosuccinate  (cytosol)
   Genes: GACE_RS01730

2. 2-(Nomega-L-arginino)succinate arginine-lyase (fumarate-forming), EC 4.3.2.1
   L-Argininosuccinate <=> L-Arginine + Fumarate  (cytosol)
   Genes: argH [GACE_RS00550]

3. L-glutamine:D-fructose-6-phosphate isomerase (deaminating), EC 2.6.1.16
   L-Glutamine + D-fructose-6-phosphate <=> L-Glutamate + D-Glucosamine phosphate  (cytosol)
   Genes: glmS [GACE_RS05445]

4. L-Glutamate:NAD+ oxidoreductase (deaminating), EC 1.4.1.2, 1.4.1.3, 1.4.1.4
   H2O + NAD + L-Glutamate <=> NADH + NH3 + 2-Oxoglutarate + H+  (cytosol)
   Genes: GACE_RS04645

5. L-Glutamate:NADP+ oxidoreductase (deaminating), EC 1.4.1.3, 1.4.1.4
   H2O + NADP + L-Glutamate <=> NADPH + NH3 + 2-Oxoglutarate + H+  (cytosol)
   Genes: GACE_RS04645

6. L-Aspartate:2-oxoglutarate aminotransferase, EC 2.6.1.1
   2-Oxoglutarate + L-Aspartate <=> L-Glutamate + Oxaloacetate  (cytosol)
   Genes: GACE_RS09830 and GACE_RS07350 and GACE_RS07135

7. L-Glutamate:ammonia ligase (ADP-forming), EC 6.3.1.2
   ATP + NH3 + L-Glutamate => ADP + Phosphate + L-Glutamine + H+  (cytosol)
   Genes: glnA [GACE_RS01340]

8. L-Glutamate:NADP+ oxidoreductase (transaminating), EC 1.4.1.13
   NADP + 2 L-Glutamate <=> NADPH + 2-Oxoglutarate + L-Glutamine + H+  (cytosol)
   Genes: GACE_RS01335

9. L-aspartate:L-glutamine amido-ligase (AMP-forming), EC 6.3.5.4
   H2O + ATP + L-Aspartate + L-Glutamine => PPi + AMP + L-Glutamate + 2 H+ + L-Asparagine  (cytosol)

10. L-Alanine:2-oxoglutarate aminotransferase, EC 2.6.1.2
   Pyruvate + L-Glutamate => 2-Oxoglutarate + L-Alanine  (cytosol)

Genes: argH, glmS, GACE_RS04645, glnA, GACE_RS09830, GACE_RS07350, GACE_RS07135, GACE_RS01730, GACE_RS01335

Subsystem: Alanine, aspartate and glutamate metabolism